A KEGG organism pathway
Organism: Austrofundulus limnaeus (annual killifish) (Eukaryotes > Animals > Fishes > other Teleostei)
Derived from the reference map by orthology, which does not show that the pathway is active here.

[Interactions and regulation (reference wiring, genes placed by orthology)]
* cdh31/106513699 [CDH1] activates ctnnb1/106515726 [CTNNB1].
* ctnnb1/106515726 [CTNNB1] is linked to ctnna1/ctnna2 and arhgap10 (relation type not given).
* arhgap10 activates actb1/106531475 [ACTB_G1]/106535353 [ACTB_G1].
* cbl/106525419 [CBL] ubiquitinates met/106511318 [MET].
* met/106511318 [MET] phosphorylates gab1.
* gab1 activates pik3r1 group (pik3r1, pik3r3, pik3cb, pik3cd, 106519248 [PIK3R1_2_3], 106528646 [PIK3R1_2_3], 106534038 [PIK3R1_2_3], 106529535 [PIK3CA_B_D], 106530180 [PIK3CA_B_D], zgc:158659) and crkl/crk/106514621 [CRK].
* pik3r1 group activates cdc42l group (cdc42l, 106519316 [CDC42], 106519594 [CDC42], 106528512 [CDC42]).
* cdc42l group activates wasla group (wasla, waslb, si:dkey-197j19.6, 106533260 [WASL]).
* wasla group activates actr3b group (actr3b, arpc5b, arpc4, arpc3, arpc1b, arpc1a, arpc2, 106526769 [ACTR2], zgc:101810, 106522872 [ACTR3], 106530453 [ACTR3], 106525179 [ARPC4], zgc:86896).
* actr3b group activates actb1/106531475 [ACTB_G1]/106535353 [ACTB_G1].
* crkl/crk/106514621 [CRK] activates dock1.
* dock1 activates 106518736 [RAC1] group (106518736 [RAC1], 106531815 [RAC1], 106531821 [RAC1], 106531822 [RAC1], 106537026 [RAC1]).
* 106518736 [RAC1] group activates wasf1/wasf2.
* wasf1/wasf2 activates actr3b group.
* src/106512030 [SRC] activates hcls1/cttn and ptk2aa/106524118 [PTK2].
* hcls1/cttn activates dnm1a group (dnm1a, dnm3b, dnm2a, 106531692 [DNM1_3], 106532138 [DNM1_3], 106530390 [DNM2]).
* ptk2aa/106524118 [PTK2] activates bcar1.
* bcar1 phosphorylates pxna/pxnb.
* pxna/pxnb activates actb1/106531475 [ACTB_G1]/106535353 [ACTB_G1].
* fn1a activates itgb1/106532239 [ITGA5]/106522907 [ITGB1].
* itgb1/106532239 [ITGA5]/106522907 [ITGB1] activates ilk/106529737 [ILK].
* ilk/106529737 [ILK] phosphorylates pxna/pxnb.
* elmo2/elmo3 activates dock1.
* 106524061 [RHOA] activates actb1/106531475 [ACTB_G1]/106535353 [ACTB_G1].
* 106517003 [VCL]/106520353 [VCL] activates actb1/106531475 [ACTB_G1]/106535353 [ACTB_G1].

[Genes]
* pik3cb (106522145): phosphatidylinositol 4,5-bisphosphate 3-kinase catalytic subunit beta isoform [K00922; EC 2.7.1.153]
* pik3cd (106522664): phosphatidylinositol 4,5-bisphosphate 3-kinase catalytic subunit delta isoform [K00922; EC 2.7.1.153]
* 106529535: phosphatidylinositol 4,5-bisphosphate 3-kinase catalytic subunit alpha isoform-like [K00922; EC 2.7.1.153]
* 106530180: phosphatidylinositol 4,5-bisphosphate 3-kinase catalytic subunit alpha isoform [K00922; EC 2.7.1.153]
* zgc:158659 (106531899): phosphatidylinositol 4,5-bisphosphate 3-kinase catalytic subunit alpha isoform-like [K00922; EC 2.7.1.153]
* dnm1a (106518222): dynamin-1 isoform X1 [K01528; EC 3.6.5.5]
* dnm3b (106521296): dynamin-3-like [K01528; EC 3.6.5.5]
* 106531692: dynamin-2-like [K01528; EC 3.6.5.5]
* 106532138: dynamin-1-like isoform X1 [K01528; EC 3.6.5.5]
* ctnnb1 (106514207): catenin beta 1 [K02105]
* 106515726: catenin beta 1 [K02105]
* 106519248: phosphatidylinositol 3-kinase regulatory subunit gamma-like [K02649]
* 106528646: phosphatidylinositol 3-kinase regulatory subunit gamma-like [K02649]
* pik3r1 (106530763): phosphatidylinositol 3-kinase regulatory subunit alpha isoform X1 [K02649]
* 106534038: phosphatidylinositol 3-kinase regulatory subunit alpha-like [K02649]
* pik3r3 (106534757): phosphatidylinositol 3-kinase regulatory subunit gamma [K02649]
* 106518736: ras-related C3 botulinum toxin substrate 1 [K04392]
* 106531815: rho-related protein racD-like [K04392]
* 106531821: ras-related C3 botulinum toxin substrate 1-like isoform X1 [K04392]
* 106531822: ras-related C3 botulinum toxin substrate 1-like [K04392]
* 106537026: ras-related C3 botulinum toxin substrate 1-like [K04392]
* 106519316: cell division control protein 42 homolog isoform X1 [K04393]
* 106519594: cell division control protein 42 homolog [K04393]
* 106528512: cell division control protein 42 homolog isoform X1 [K04393]
* cdc42l (106529148): cell division control protein 42 homolog [K04393]
* crkl (106513537): crk-like protein [K04438]
* 106514621: adapter molecule crk-like [K04438]
* crk (106532740): adapter molecule crk-like [K04438]
* 106524061: rho-related GTP-binding protein RhoC-like [K04513]
* clta (106528333): clathrin light chain A isoform X1 [K04644]
* cltb (106515995): clathrin light chain B isoform X1 [K04645]
* cltcl1 (106519921): clathrin heavy chain 1-like isoform X1 [K04646]
* 106525909: clathrin heavy chain 1 [K04646]
* 106536646: clathrin heavy chain 1-like [K04646]
* cbl (106515461): E3 ubiquitin-protein ligase CBL [K04707; EC 2.3.2.27]
* 106525419: E3 ubiquitin-protein ligase CBL-like [K04707; EC 2.3.2.27]
* 106511318: hepatocyte growth factor receptor-like [K05099; EC 2.7.10.1]
* met (106518848): hepatocyte growth factor receptor [K05099; EC 2.7.10.1]
* cdh31 (106513149): B-cadherin-like [K05689]
* 106513699: cadherin-1-like [K05689]
* ctnna1 (106516017): catenin alpha-1 [K05691]
* ctnna2 (106517150): catenin alpha-2 isoform X1 [K05691]
* actb1 (106519625): actin, cytoplasmic 2 [K05692]
* 106531475: actin, cytoplasmic 1-like [K05692]
* 106535353: actin, cytoplasmic 1 [K05692]
* 106517003: vinculin [K05700]
* 106520353: vinculin-like isoform X1 [K05700]
* 106512030: proto-oncogene tyrosine-protein kinase Src-like [K05704; EC 2.7.10.2]
* src (106533680): proto-oncogene tyrosine-protein kinase Src isoform X1 [K05704; EC 2.7.10.2]
* fn1a (106523165): fibronectin-like [K05717]
* itgb1 (106521066): integrin beta-1 isoform X1 [K05719]
* 106522907: integrin beta 1 [K05719]
* ptk2aa (106518143): focal adhesion kinase 1-like isoform X1 [K05725; EC 2.7.10.2]
* 106524118: focal adhesion kinase 1-like isoform X1 [K05725; EC 2.7.10.2]
* bcar1 (106510812): breast cancer anti-estrogen resistance 1 [K05726]
* wasf2 (106515749): wiskott-Aldrich syndrome protein family member 2 [K05748]
* wasf1 (106519773): wiskott-Aldrich syndrome protein family member 1 [K05753]
* arpc5b (106516828): actin-related protein 2/3 complex subunit 5 [K05754]
* arpc4 (106518007): actin-related protein 2/3 complex subunit 4-like [K05755]
* 106525179: actin-related protein 2/3 complex subunit 4 [K05755]
* arpc3 (106513548): actin-related protein 2/3 complex subunit 3 [K05756]
* arpc1b (106519635): actin-related protein 2/3 complex subunit 1B-like [K05757]
* arpc1a (106519636): actin-related protein 2/3 complex subunit 1A [K05757]
* zgc:86896 (106526391): actin-related protein 2/3 complex subunit 1A-like [K05757]
* arpc2 (106525719): actin-related protein 2/3 complex subunit 2 [K05758]
* pxna (106518396): paxillin [K05760]
* pxnb (106529512): paxillin [K05760]
* hcls1 (106514816): src substrate cortactin-like [K06106]
* cttn (106532481): src substrate cortactin [K06106]
* ilk (106514119): integrin-linked protein kinase [K06272; EC 2.7.11.1]
* 106529737: integrin-linked protein kinase [K06272; EC 2.7.11.1]
* cav1 (106535805): caveolin 1 [K06278]
* shc1 (106529899): SHC-transforming protein 1 [K06279]
* 106532239: integrin alpha-5-like [K06484]
* gab1 (106517097): GRB2-associated-binding protein 1 isoform X1 [K09593]
* 106517961: caveolin-2-like isoform X1 [K12958]
* cav3 (106517985): caveolin 3 [K12959]
* dock1 (106516610): dedicator of cytokinesis protein 1 [K13708]
* mad2l2 (106518948): mitotic spindle assembly checkpoint protein MAD2B [K13728]
* arhgap10 (106527546): Rho GTPase-activating protein 10 [K13736]
* cd2ap (106535447): CD2-associated protein [K13738]
* arhgef26 (106519427): Rho guanine nucleotide exchange factor 26 [K13744]
* septin3 (106515219): neuronal-specific septin-3-like [K16938]
* septin9b (106515269): neuronal-specific septin-3 isoform X1 [K16938]
* 106522082: neuronal-specific septin-3-like isoform X1 [K16938]
* 106529447: uncharacterized protein LOC106529447 [K16938]
* septin6 (106514610): septin-6 isoform X1 [K16939]
* septin8 (106517854): septin-8 [K16939]
* 106523424: septin-8-A [K16939]
* zgc:63587 (106513633): septin-2 [K16942]
* septin2 (106529153): septin-2B isoform X1 [K16942]
* 106526769: actin-related protein 2-B [K17260]
* zgc:101810 (106530447): actin-related protein 2-like [K17260]
* shc2 (106530194): SHC-transforming protein 2 [K17447]
* shc3 (106534007): SHC-transforming protein 3 [K17448]
* 106522872: actin-related protein 3 [K18584]
* 106530453: actin-related protein 3 [K18584]
* actr3b (106535399): actin-related protein 3B-like [K18584]
* elmo2 (106513296): engulfment and cell motility protein 2 [K18985]
* elmo3 (106536786): engulfment and cell motility protein 3 [K19241]
* dnm2a (106529557): dynamin-2-like isoform X1 [K23484; EC 3.6.5.5]
* 106530390: dynamin-2-like [K23484; EC 3.6.5.5]
* wasla (106517225): neural Wiskott-Aldrich syndrome protein-like [K23612]
* si:dkey-197j19.6 (106517956): neural Wiskott-Aldrich syndrome protein-like [K23612]
* waslb (106521766): neural Wiskott-Aldrich syndrome protein-like [K23612]
* 106533260: neural Wiskott-Aldrich syndrome protein-like [K23612]

The pathway described above: Bacterial invasion of epithelial cells - Austrofundulus limnaeus (annual killifish)
KEGG pathway alim05100
Class: Human Diseases > Infectious disease: bacterial
